Pathway: Pantothenate and CoA biosynthesis - Piscinibacter gummiphilus
KEGG pathway rgu00770
Organism: Piscinibacter gummiphilus (Prokaryotes > Bacteria > Betaproteobacteria > Piscinibacter)
Projected from a reference pathway through KEGG orthologs, so not all of it need apply to this organism.
Class: Metabolism > Metabolism of cofactors and vitamins

[Pantothenate biosynthesis, valine/L-aspartate => pantothenate (module M00119, complete in this genome)]
(1) L-Valine <=> 3-Methyl-2-oxobutanoic acid. L-Valine + 2-Oxoglutarate <=> 3-Methyl-2-oxobutanoic acid + L-Glutamate (R01214, EC 2.6.1.42). Catalysed by branched-chain amino acid aminotransferase: A4W93_28260.
(2) 3-Methyl-2-oxobutanoic acid => 2-Dehydropantoate. 5,10-Methylenetetrahydrofolate + 3-Methyl-2-oxobutanoic acid + H2O <=> Tetrahydrofolate + 2-Dehydropantoate (R01226, EC 2.1.2.11). Catalysed by 3-methyl-2-oxobutanoate hydroxymethyltransferase: panB (A4W93_07780).
(3) 2-Dehydropantoate <=> (R)-Pantoate. (R)-Pantoate + NADP+ <=> 2-Dehydropantoate + NADPH + H+ (R02472, EC 1.1.1.169). Catalysed by 2-dehydropantoate 2-reductase: A4W93_01835, A4W93_03005, A4W93_03575, A4W93_25250.
(4) New starting compound: L-Aspartate => beta-Alanine. L-Aspartate <=> beta-Alanine + CO2 (R00489, EC 4.1.1.11). Catalysed by aspartate 1-decarboxylase: A4W93_02085.
(5) (R)-Pantoate + beta-Alanine => Pantothenate. ATP + (R)-Pantoate + beta-Alanine <=> AMP + Diphosphate + Pantothenate (R02473, EC 6.3.2.1). Catalysed by pantoate--beta-alanine ligase: A4W93_07775.

[Coenzyme A biosynthesis, pantothenate => CoA (module M00120, complete in this genome)]
(1) Pantothenate => D-4'-Phosphopantothenate. ATP + Pantothenate <=> ADP + D-4'-Phosphopantothenate (R03018, EC 2.7.1.33). Catalysed by type III pantothenate kinase: A4W93_25660.
(2) D-4'-Phosphopantothenate => (R)-4'-Phosphopantothenoyl-L-cysteine. CTP + D-4'-Phosphopantothenate + L-Cysteine <=> CMP + Diphosphate + (R)-4'-Phosphopantothenoyl-L-cysteine (R04231, EC 6.3.2.5). Catalysed by phosphopantothenoylcysteine decarboxylase / phosphopantothenate---cysteine ligase: A4W93_12130.
(3) (R)-4'-Phosphopantothenoyl-L-cysteine => Pantetheine 4'-phosphate. (R)-4'-Phosphopantothenoyl-L-cysteine <=> Pantetheine 4'-phosphate + CO2 (R03269, EC 4.1.1.36). Catalysed by phosphopantothenoylcysteine decarboxylase / phosphopantothenate---cysteine ligase: A4W93_12130.
(4) Pantetheine 4'-phosphate <=> Dephospho-CoA. ATP + Pantetheine 4'-phosphate <=> Diphosphate + Dephospho-CoA (R03035, EC 2.7.7.3). Catalysed by pantetheine-phosphate adenylyltransferase: A4W93_04910.
(5) Dephospho-CoA => CoA. ATP + Dephospho-CoA <=> ADP + CoA (R00130, EC 2.7.1.24). Catalysed by dephospho-CoA kinase: A4W93_24555.

[Further reactions]
3-Aminopropanal => beta-Alanine. 3-Aminopropanal + NAD+ + H2O <=> beta-Alanine + NADH + H+ (R00904, EC 1.2.1.3). Catalysed by aldehyde dehydrogenase (NAD+): A4W93_01495, A4W93_01725, A4W93_18540, A4W93_26880.
CoA + Apo-[acyl-carrier protein] => Acyl-carrier protein + Adenosine 3',5'-bisphosphate. CoA + Apo-[acyl-carrier protein] <=> Adenosine 3',5'-bisphosphate + Acyl-carrier protein (R01625, EC 2.7.8.7, 2.7.8.-). Catalysed by holo-[acyl-carrier protein] synthase: A4W93_23310; 4'-phosphopantetheinyl transferase: A4W93_21205, A4W93_25750.
Pyruvate => (S)-2-Acetolactate. (S)-2-Acetolactate + CO2 <=> 2 Pyruvate (R00226, EC 2.2.1.6). Catalysed by acetolactate synthase I/II/III large subunit: A4W93_10760, A4W93_15595; acetolactate synthase I/III small subunit: A4W93_10765.
(S)-2-Acetolactate => (R)-2,3-Dihydroxy-3-methylbutanoate. (R)-2,3-Dihydroxy-3-methylbutanoate + NADP+ <=> (S)-2-Acetolactate + NADPH + H+ (R04439, EC 1.1.1.86). Catalysed by ketol-acid reductoisomerase: A4W93_10770.
(R)-2,3-Dihydroxy-3-methylbutanoate => 3-Methyl-2-oxobutanoic acid. (R)-2,3-Dihydroxy-3-methylbutanoate <=> 3-Methyl-2-oxobutanoic acid + H2O (R04441, EC 4.2.1.9). Catalysed by dihydroxy-acid dehydratase: A4W93_12335, A4W93_15665.
3-Ureidopropionate => beta-Alanine. 3-Ureidopropionate + H2O <=> beta-Alanine + CO2 + Ammonia (R00905, EC 3.5.1.6). Catalysed by beta-ureidopropionase / N-carbamoyl-L-amino-acid hydrolase: A4W93_22000.
Pantetheine => Pantetheine 4'-phosphate. ATP + Pantetheine <=> ADP + Pantetheine 4'-phosphate (R02971, EC 2.7.1.33). Catalysed by type III pantothenate kinase: A4W93_25660.
N-((R)-Pantothenoyl)-L-cysteine => (R)-4'-Phosphopantothenoyl-L-cysteine. ATP + N-((R)-Pantothenoyl)-L-cysteine <=> ADP + (R)-4'-Phosphopantothenoyl-L-cysteine (R04391, EC 2.7.1.33). Catalysed by type III pantothenate kinase: A4W93_25660.

[Modules complete in this genome]
Valine/isoleucine biosynthesis, pyruvate => valine / 2-oxobutanoate => isoleucine (M00019)
Pantothenate biosynthesis, valine/L-aspartate => pantothenate (M00119)
Coenzyme A biosynthesis, pantothenate => CoA (M00120)
